Urea cycle in Apteryx owenii

Class: Nitrogen metabolism. Proteins placed by automatic annotation (unreviewed entries).

Sub-pathway: (N(omega)-L-arginino)succinate from L-aspartate and L-citrulline
Step 1 of 1: argininosuccinate synthase (EC 6.3.4.5). Genes: ENSAOWG00000005952.1 (A0A8B9P8I5)
  L-citrulline + L-aspartate + ATP = 2-(N(omega)-L-arginino)succinate + AMP + diphosphate + H(+) [RHEA:10932]

Sub-pathway: L-ornithine and urea from L-arginine
Step 1 of 1: arginase (EC 3.5.3.1). Genes: ENSAOWG00000001556.1 (A0A8B9NX74)
  L-arginine + H2O = urea + L-ornithine [RHEA:20569]

Not placed at a step:
Other members. Genes: ENSAOWG00000005387.1 (A0A8B9P886)
